Molybdopterin biosynthesis in Saprospira grandis Lewin

Genome GCF_000250635.1 (Bacteroidota); 2 of 12 orthologous groups present.

- MoaD, Molybdopterin synthase sulfur carrier subunit MoaD (COG1977; EC 2.8.1.12): SGRA_RS23945 (WP_002658761.1, 93 aa)
- ThiF, Molybdopterin biosynthesis adenylyltransferase (COG0476; EC 2.7.7.80): SGRA_RS09130 (WP_015692371.1, 383 aa)
Not found in this genome: ModA (COG0725), ModB (COG4149), ModC (COG4148), MoaA (COG2896), MoaC (COG0315), MoaE (COG0314), MobA (COG0746), MobB (COG1763), MoeA (COG0303), MoaB (COG0521)
